MapMan bin: Amino acid metabolism > biosynthesis > pyruvate family > pyruvate-derived amino acids > acetolactate synthase complex > catalytic subunit
Species: Digitaria exilis
Database: MapMan bin assignment (PLAZA 5.0)
Identifier: 4.1.3.2.1.1
Parent bin: Amino acid metabolism > biosynthesis > pyruvate family > pyruvate-derived amino acids > acetolactate synthase complex

Genes assigned to this bin (1):
- Dexi1A01G0014940
